Lysine degradation - Sphingomonas cannabina
KEGG pathway scab00310
Organism: Sphingomonas cannabina (Prokaryotes > Bacteria > Alphaproteobacteria > Sphingomonas)
Derived from the reference map by orthology, which does not show that the pathway is active here.
Class: Metabolism > Amino acid metabolism

## Reactions
  5-Oxopentanoate <=> Glutarate. 5-Oxopentanoate + NAD+ + H2O <=> Glutarate + NADH + H+ (R02401, EC 1.2.1.20). Catalysed by succinate-semialdehyde dehydrogenase / glutarate-semialdehyde dehydrogenase: LZK98_01565, LZK98_13925, LZK98_15940.
  Glutarate => Glutaryl-CoA. Glutarate + Succinyl-CoA <=> Glutaryl-CoA + Succinate (R13035, EC 2.8.3.-). Catalysed by glutaryl-CoA transferase: LZK98_02795.
  Glutaryl-CoA => Crotonoyl-CoA. Glutaryl-CoA + Electron-transferring flavoprotein <=> Crotonoyl-CoA + Reduced electron-transferring flavoprotein + CO2 (R02488, EC 1.3.8.6). Catalysed by glutaryl-CoA dehydrogenase: LZK98_01550, LZK98_02810.
  Crotonoyl-CoA => (S)-3-Hydroxybutanoyl-CoA. (S)-3-Hydroxybutanoyl-CoA <=> Crotonoyl-CoA + H2O (R03026, EC 4.2.1.17). Catalysed by enoyl-CoA hydratase: LZK98_18360.
  Acetoacetyl-CoA => Acetyl-CoA. 2 Acetyl-CoA <=> CoA + Acetoacetyl-CoA (R00238, EC 2.3.1.9). Catalysed by acetyl-CoA C-acetyltransferase: LZK98_07085, LZK98_08035, LZK98_14560.
  Delta1-Piperideine-2-carboxylate => L-Pipecolate. L-Pipecolate + NADP+ <=> Delta1-Piperideine-2-carboxylate + NADPH + H+ (R02203, EC 1.5.1.21). Catalysed by delta1-piperideine-2-carboxylate reductase: LZK98_16630.
  [Dihydrolipoyllysine-residue succinyltransferase] S-glutaryldihydrolipoyllysine => Glutaryl-CoA. Glutaryl-CoA + Enzyme N6-(dihydrolipoyl)lysine <=> CoA + [Dihydrolipoyllysine-residue succinyltransferase] S-glutaryldihydrolipoyllysine (R02571, EC 2.3.1.61). Catalysed by 2-oxoglutarate dehydrogenase E2 component (dihydrolipoamide succinyltransferase): odhB (LZK98_03055).
  Enzyme N6-(dihydrolipoyl)lysine => Enzyme N6-(lipoyl)lysine. Enzyme N6-(dihydrolipoyl)lysine + NAD+ <=> Enzyme N6-(lipoyl)lysine + NADH + H+ (R07618, EC 1.8.1.4). Catalysed by dihydrolipoyl dehydrogenase: lpdA (LZK98_03060), lpdA (LZK98_18230).
  4-Trimethylammoniobutanal => 4-Trimethylammoniobutanoate. 4-Trimethylammoniobutanal + NAD+ + H2O <=> 4-Trimethylammoniobutanoate + NADH + H+ (R03283, EC 1.2.1.3). Catalysed by aldehyde dehydrogenase (NAD+): LZK98_07900.
